A KEGG organism pathway
Organism: Streptomyces pratensis (Prokaryotes > Bacteria > Actinomycetota > Streptomyces)
Genes are placed on KEGG's reference pathway by orthology. The organism may not use every step.

Reaction sequence 1 (genes listed for only part of it)
1) Phosphoenolpyruvate + D-Erythrose 4-phosphate => 2-Dehydro-3-deoxy-D-arabino-heptonate 7-phosphate. Phosphoenolpyruvate + D-Erythrose 4-phosphate + H2O <=> 2-Dehydro-3-deoxy-D-arabino-heptonate 7-phosphate + Orthophosphate (R01826, EC 2.5.1.54). Catalysed by 3-deoxy-7-phosphoheptulonate synthase: Sfla_4701.
2) 2-Dehydro-3-deoxy-D-arabino-heptonate 7-phosphate => 3-Dehydroquinate. 2-Dehydro-3-deoxy-D-arabino-heptonate 7-phosphate <=> 3-Dehydroquinate + Orthophosphate (R03083, EC 4.2.3.4). Catalysed by shikimate kinase / 3-dehydroquinate synthase: Sfla_5369.
3) 3-Dehydroquinate <=> 3-Dehydroshikimate. 3-Dehydroquinate <=> 3-Dehydroshikimate + H2O (R03084, EC 4.2.1.10). Catalysed by 3-dehydroquinate dehydratase II: Sfla_5370.
4) 3-Dehydroshikimate <=> Shikimate. Reaction R02413. No gene is listed for this step.
5) Shikimate => Shikimate 3-phosphate. ATP + Shikimate <=> ADP + Shikimate 3-phosphate (R02412, EC 2.7.1.71). Catalysed by shikimate kinase / 3-dehydroquinate synthase: Sfla_5369.
6) Shikimate 3-phosphate <=> 5-O-(1-Carboxyvinyl)-3-phosphoshikimate. Phosphoenolpyruvate + Shikimate 3-phosphate <=> Orthophosphate + 5-O-(1-Carboxyvinyl)-3-phosphoshikimate (R03460, EC 2.5.1.19). Catalysed by 3-phosphoshikimate 1-carboxyvinyltransferase: Sfla_2076, Sfla_1654.
7) 5-O-(1-Carboxyvinyl)-3-phosphoshikimate => Chorismate. 5-O-(1-Carboxyvinyl)-3-phosphoshikimate <=> Chorismate + Orthophosphate (R01714, EC 4.2.3.5). Catalysed by chorismate synthase: Sfla_5368.

Reaction sequence 2
1) Chorismate => Anthranilate. Chorismate + Ammonia <=> Anthranilate + Pyruvate + H2O (R00985, EC 4.1.3.27). Catalysed by anthranilate synthase component I: Sfla_4785. Alternatively: Chorismate + L-Glutamine <=> Anthranilate + Pyruvate + L-Glutamate (R00986, EC 4.1.3.27). Catalysed by anthranilate synthase component I: Sfla_4785.
2) Anthranilate <=> N-(5-Phospho-D-ribosyl)anthranilate. N-(5-Phospho-D-ribosyl)anthranilate + Diphosphate <=> Anthranilate + 5-Phospho-alpha-D-ribose 1-diphosphate (R01073, EC 2.4.2.18). Catalysed by anthranilate phosphoribosyltransferase: Sfla_4676.
3) N-(5-Phospho-D-ribosyl)anthranilate <=> 1-(2-Carboxyphenylamino)-1-deoxy-D-ribulose 5-phosphate (R03509, EC 5.3.1.24). Catalysed by phosphoribosyl isomerase A: Sfla_4773.
4) 1-(2-Carboxyphenylamino)-1-deoxy-D-ribulose 5-phosphate <=> Indoleglycerol phosphate. 1-(2-Carboxyphenylamino)-1-deoxy-D-ribulose 5-phosphate <=> Indoleglycerol phosphate + CO2 + H2O (R03508, EC 4.1.1.48). Catalysed by indole-3-glycerol phosphate synthase: Sfla_4789.
5) Indoleglycerol phosphate <=> L-Tryptophan. L-Serine + Indoleglycerol phosphate <=> L-Tryptophan + D-Glyceraldehyde 3-phosphate + H2O (R02722, EC 4.2.1.20). Catalysed by tryptophan synthase alpha chain: Sfla_4791; tryptophan synthase beta chain: Sfla_4790.

Reaction sequence 3
1) Chorismate <=> Prephenate (R01715, EC 5.4.99.5). Catalysed by chorismate mutase: Sfla_4813; chorismate mutase: Sfla_2444; chorismate mutase: Sfla_5061.
2) Prephenate => Phenylpyruvate. Prephenate <=> Phenylpyruvate + H2O + CO2 (R01373, EC 4.2.1.51). Catalysed by prephenate dehydratase: Sfla_3112.
3) Phenylpyruvate <=> L-Phenylalanine. L-Phenylalanine + 2-Oxoglutarate <=> Phenylpyruvate + L-Glutamate (R00694, EC 2.6.1.1, 2.6.1.9). Catalysed by aspartate aminotransferase: Sfla_2542; histidinol-phosphate aminotransferase: Sfla_3129, Sfla_4962, Sfla_4769.

Reaction sequence 4
1) Chorismate <=> Prephenate. Reaction R01715 (Sfla_4813, Sfla_2444, Sfla_5061), as in step 1 of reaction sequence 3.
2) Prephenate <=> 3-(4-Hydroxyphenyl)pyruvate. Prephenate + NAD+ <=> 3-(4-Hydroxyphenyl)pyruvate + CO2 + NADH + H+ (R01728, EC 1.3.1.12). Catalysed by prephenate dehydrogenase: Sfla_5062.
3) 3-(4-Hydroxyphenyl)pyruvate <=> L-Tyrosine. L-Tyrosine + 2-Oxoglutarate <=> 3-(4-Hydroxyphenyl)pyruvate + L-Glutamate (R00734, EC 2.6.1.1, 2.6.1.9). Catalysed by aspartate aminotransferase: Sfla_2542; histidinol-phosphate aminotransferase: Sfla_3129, Sfla_4962, Sfla_4769.

Further reactions
L-Arogenate => L-Phenylalanine. L-Arogenate <=> L-Phenylalanine + H2O + CO2 (R00691, EC 4.2.1.51). Catalysed by prephenate dehydratase: Sfla_3112.
Indoleglycerol phosphate <=> Indole. Indoleglycerol phosphate <=> Indole + D-Glyceraldehyde 3-phosphate (R02340, EC 4.2.1.20). Catalysed by tryptophan synthase alpha chain: Sfla_4791; tryptophan synthase beta chain: Sfla_4790.
Indole => L-Tryptophan. L-Serine + Indole <=> L-Tryptophan + H2O (R00674, EC 4.2.1.20). Catalysed by tryptophan synthase alpha chain: Sfla_4791; tryptophan synthase beta chain: Sfla_4790.

Name of this pathway: Phenylalanine, tyrosine and tryptophan biosynthesis - Streptomyces pratensis
KEGG pathway sfa00400
Class: Metabolism > Amino acid metabolism
